Carbon fixation pathways in prokaryotes - Zobellia laminariae
KEGG pathway zla00720
Organism: Zobellia laminariae (Prokaryotes > Bacteria > Bacteroidota > Zobellia)
The steps and any description are KEGG's general ones. This genome's genes are matched to them by orthology.
Only part of this genome's gene assignments is listed here.
Class: Metabolism > Energy metabolism

Phosphate acetyltransferase-acetate kinase pathway, acetyl-CoA => acetate (module M00579, complete in this genome):
1. Acetyl-CoA <=> Acetyl phosphate. Acetyl-CoA + Orthophosphate <=> CoA + Acetyl phosphate (R00230, EC 2.3.1.8). Catalysed by phosphate acetyltransferase: pta (Q5W13_11500).
2. Acetyl phosphate <=> Acetate. ATP + Acetate <=> ADP + Acetyl phosphate (R00315, EC 2.7.2.1). Catalysed by acetate kinase: Q5W13_11495.

Further reactions:
* Acetyl-CoA => Malonyl-CoA. ATP + Acetyl-CoA + HCO3- <=> ADP + Orthophosphate + Malonyl-CoA (R00742, EC 6.4.1.2). Catalysed by acetyl-CoA carboxylase, biotin carboxylase subunit: accC (Q5W13_07900); acetyl-CoA carboxylase biotin carboxyl carrier protein: accB (Q5W13_07905).
* (S)-Methylmalonyl-CoA => (R)-Methylmalonyl-CoA. (R)-Methylmalonyl-CoA <=> (S)-Methylmalonyl-CoA (R02765, EC 5.1.99.1). Catalysed by methylmalonyl-CoA/ethylmalonyl-CoA epimerase: Q5W13_06490, mce (Q5W13_08180).
* (R)-Methylmalonyl-CoA <=> Succinyl-CoA (R00833, EC 5.4.99.2). Catalysed by methylmalonyl-CoA mutase: Q5W13_05455.
* Succinate <=> Fumarate. Quinone + Succinate <=> Hydroquinone + Fumarate (R02164, EC 1.3.5.1). Catalysed by succinate dehydrogenase iron-sulfur subunit: Q5W13_08995; succinate dehydrogenase cytochrome b subunit: Q5W13_08985, Q5W13_22540.
* Acetoacetyl-CoA => Acetyl-CoA. 2 Acetyl-CoA <=> CoA + Acetoacetyl-CoA (R00238, EC 2.3.1.9). Catalysed by acetyl-CoA C-acetyltransferase: Q5W13_02000.
* 10-Formyltetrahydrofolate => 5,10-Methenyltetrahydrofolate. 5,10-Methenyltetrahydrofolate + H2O <=> 10-Formyltetrahydrofolate + H+ (R01655, EC 3.5.4.9). Catalysed by methylenetetrahydrofolate dehydrogenase (NADP+) / methenyltetrahydrofolate cyclohydrolase: folD (Q5W13_12735).
* 5,10-Methenyltetrahydrofolate => 5,10-Methylenetetrahydrofolate. 5,10-Methylenetetrahydrofolate + NADP+ <=> 5,10-Methenyltetrahydrofolate + NADPH (R01220, EC 1.5.1.5). Catalysed by methylenetetrahydrofolate dehydrogenase (NADP+) / methenyltetrahydrofolate cyclohydrolase: folD.
* Acetate => Acetyl-CoA. ATP + Acetate + CoA <=> AMP + Diphosphate + Acetyl-CoA (R00235, EC 6.2.1.1). Catalysed by acetyl-CoA synthetase: acs (Q5W13_23835).

Modules complete in this genome:
* Phosphate acetyltransferase-acetate kinase pathway, acetyl-CoA => acetate (M00579)
